AMP biosynthesis via de novo pathway in Sutcliffiella cohnii

Class: Purine metabolism. Proteins placed by automatic annotation (unreviewed entries).

Sub-pathway: AMP from IMP
Step 1 of 2: adenylosuccinate synthase (EC 6.3.4.4). Genes: purA (BC6307_22870, A0A223KWT5)
  IMP + L-aspartate + GTP = N(6)-(1,2-dicarboxyethyl)-AMP + GDP + phosphate + 2 H(+) [RHEA:15753]
Step 2 of 2: adenylosuccinate lyase (EC 4.3.2.2). Genes: BC6307_00120 (A0A223KK97)
  N(6)-(1,2-dicarboxyethyl)-AMP = fumarate + AMP [RHEA:16853]
  (2S)-2-[5-amino-1-(5-phospho-beta-D-ribosyl)imidazole-4-carboxamido]succinate = 5-amino-1-(5-phospho-beta-D-ribosyl)imidazole-4-carboxamide + fumarate [RHEA:23920]
